Organism: Sideroxydans lithotrophicus ES-1, genome GCF_000025705.1 (Betaproteobacteria); 13 of 18 orthologous groups of one pathway present.

- Glk, Glucokinase (COG0837; EC 2.7.1.2): SLIT_RS04900 (WP_013029117.1, 329 aa)
  D-glucose + ATP = D-glucose 6-phosphate + ADP + H(+)
- Pgi, Glucose-6-phosphate isomerase (COG0166; EC 5.3.1.9): SLIT_RS09055 (WP_013029937.1, 548 aa)
  alpha-D-glucose 6-phosphate = beta-D-fructose 6-phosphate
- OxdD, Oxalate decarboxylase/archaeal phosphoglucose isomerase (COG2140; EC 5.3.1.9): SLIT_RS05910 (WP_013029322.1, 153 aa)
  alpha-D-glucose 6-phosphate = beta-D-fructose 6-phosphate
- PfkA, 6-phosphofructokinase, ATP- or PPi-dependent (COG0205; EC 2.7.1.11;EC 2.7.1.90): SLIT_RS06760 (WP_013029493.1, 417 aa)
  beta-D-fructose 6-phosphate + ATP = beta-D-fructose 1,6-bisphosphate + ADP + H(+); beta-D-fructose 6-phosphate + diphosphate = beta-D-fructose 1,6-bisphosphate + phosphate + H(+)
- RbsK, 6-phosphofructokinase, ribokinase family (COG0524; EC 2.7.1.11): SLIT_RS14305 (WP_013030987.1, 312 aa)
  beta-D-fructose 6-phosphate + ATP = beta-D-fructose 1,6-bisphosphate + ADP + H(+)
- Fba, Fructose bisphosphate aldolase, class II (COG0191; EC 4.1.2.13): SLIT_RS00095 (WP_013028159.1, 354 aa), SLIT_RS04955 (WP_013029128.1, 410 aa)
  beta-D-fructose 1,6-bisphosphate = D-glyceraldehyde 3-phosphate + dihydroxyacetone phosphate
- FbaB, Fructose bisphosphate aldolase, class IA (COG1830; EC 4.1.2.13): SLIT_RS07200 (WP_013029585.1, 349 aa)
  beta-D-fructose 1,6-bisphosphate = D-glyceraldehyde 3-phosphate + dihydroxyacetone phosphate
- TpiA, Triosephosphate isomerase (COG0149; EC 5.3.1.1): SLIT_RS05335 (WP_013029204.1, 250 aa)
  D-glyceraldehyde 3-phosphate = dihydroxyacetone phosphate
- GapA, Glyceraldehyde-3-phosphate dehydrogenase (COG0057; EC 1.2.1.12): SLIT_RS00080 (WP_013028156.1, 333 aa)
  D-glyceraldehyde 3-phosphate + phosphate + NAD(+) = (2R)-3-phospho-glyceroyl phosphate + NADH + H(+)
- Pgk, 3-phosphoglycerate kinase (COG0126; EC 2.7.2.3): SLIT_RS00085 (WP_013028157.1, 393 aa)
  (2R)-3-phosphoglycerate + ATP = (2R)-3-phospho-glyceroyl phosphate + ADP
- GpmI, Phosphoglycerate mutase, BPG-independent (COG0696; EC 5.4.2.12): SLIT_RS13090 (WP_013030743.1, 516 aa)
  (2R)-2-phosphoglycerate = (2R)-3-phosphoglycerate
- Eno, Enolase (COG0148; EC 4.2.1.11): SLIT_RS09425 (WP_013030011.1, 427 aa)
  (2R)-2-phosphoglycerate = phosphoenolpyruvate + H2O
- PykF, Pyruvate kinase (COG0469; EC 2.7.1.40): SLIT_RS00090 (WP_013028158.1, 479 aa)
  pyruvate + ATP = phosphoenolpyruvate + ADP + H(+)
Not found in this genome: Hxk (COG5026), Pfk2 (COG4809), Fba1 (COG3588), GpmA (COG0588), ApgM (COG3635)

Pathway or system: Glycolysis.
